A KEGG organism pathway
Organism: Anneissia japonica (feather star) (Eukaryotes > Animals > other Deuterostomes > Echinoderms)
Derived from the reference map by orthology, which does not show that the pathway is active here.

Reaction sequence 1
(1) Palmitoyl-CoA => 3-Dehydrosphinganine. Palmitoyl-CoA + L-Serine <=> 3-Dehydrosphinganine + CoA + CO2 (R01281, EC 2.3.1.50). Catalysed by serine palmitoyltransferase: 117105463, 117123734.
(2) 3-Dehydrosphinganine => Sphinganine. Sphinganine + NADP+ <=> 3-Dehydrosphinganine + NADPH + H+ (R02978, EC 1.1.1.102). Catalysed by 3-dehydrosphinganine reductase: 117107241.
(3) Sphinganine => Dihydroceramide. Acyl-CoA + Sphinganine <=> CoA + Dihydroceramide (R06517, EC 2.3.1.291, 2.3.1.299). Catalysed by sphingoid base N-stearoyltransferase: 117113184; sphingoid base N-palmitoyltransferase: 117106772.
(4) Dihydroceramide => N-Acylsphingosine. Dihydroceramide + 2 Ferrocytochrome b5 + Oxygen + 2 H+ <=> N-Acylsphingosine + 2 Ferricytochrome b5 + 2 H2O (R06519, EC 1.14.19.17). Catalysed by sphingolipid 4-desaturase/C4-monooxygenase: 117111658, 117111672.
(5) N-Acylsphingosine => Sphingosine. N-Acylsphingosine + H2O <=> Fatty acid + Sphingosine (R01494, EC 3.5.1.23). Catalysed by alkaline ceramidase: 117104509; acid ceramidase: 117100869; neutral ceramidase: 117103218.

Reaction sequence 2
(1) N-Acylsphingosine => Glucosylceramide. UDP-glucose + N-Acylsphingosine <=> UDP + Glucosylceramide (R01497, EC 2.4.1.80). Catalysed by ceramide glucosyltransferase: 117120215.
(2) Glucosylceramide => Lactosylceramide. Glucosylceramide + UDP-alpha-D-galactose <=> Lactosylceramide + UDP (R03354, EC 2.4.1.274). Catalysed by beta-1,4-galactosyltransferase 5: 117105412.

Further reactions
- Sphingosine 1-phosphate => Ethanolamine phosphate. Sphingosine 1-phosphate <=> Ethanolamine phosphate + Hexadecenal (R06516, EC 4.1.2.27). Catalysed by sphinganine-1-phosphate aldolase: 117109967, 117109968.
- Dihydroceramide => Sphinganine. Dihydroceramide + H2O <=> Fatty acid + Sphinganine (R06518, EC 3.5.1.23). Catalysed by dihydroceramidase: 117117641, 117119106; acid ceramidase: 117100869; neutral ceramidase: 117103218.
- Sphinganine 1-phosphate => Ethanolamine phosphate. Sphinganine 1-phosphate <=> Ethanolamine phosphate + Hexadecanal (R02464, EC 4.1.2.27). Catalysed by sphinganine-1-phosphate aldolase: 117109967, 117109968.
- Phytoceramide => Phytosphingosine. Phytoceramide + H2O <=> Fatty acid + Phytosphingosine (R06528, EC 3.5.1.23). Catalysed by acid ceramidase: 117100869; neutral ceramidase: 117103218.
- N-Acylsphingosine => Ceramide 1-phosphate. ATP + N-Acylsphingosine <=> ADP + Ceramide 1-phosphate (R01495, EC 2.7.1.138). Catalysed by ceramide kinase: 117115360.
- Galactosylceramide => N-Acylsphingosine. Galactosylceramide + H2O <=> D-Galactose + N-Acylsphingosine (R03617, EC 3.2.1.46). Catalysed by galactosylceramidase: 117102613.
- Sphingomyelin => N-Acylsphingosine. Sphingomyelin + H2O <=> N-Acylsphingosine + Choline phosphate (R02541, EC 3.1.4.12). Catalysed by sphingomyelin phosphodiesterase: 117107809; sphingomyelin phosphodiesterase 3: 117100688.
- Sulfatide => Galactosylceramide. Sulfatide + H2O <=> Galactosylceramide + Sulfate (R04856, EC 3.1.6.8). Catalysed by arylsulfatase A: 117111664, 117111888, 117111889, 117111894, 117111895, 117119707, 117107676, 117108848, 117108855, 117108856.
- Sphingosine => N-Acylsphingosine. Acyl-CoA + Sphingosine <=> CoA + N-Acylsphingosine (R01496, EC 2.3.1.291, 2.3.1.299). Catalysed by sphingoid base N-stearoyltransferase: 117113184; sphingoid base N-palmitoyltransferase: 117106772.
- Psychosine => Sphingosine. Psychosine + H2O <=> D-Galactose + Sphingosine (R13179, EC 3.2.1.46). Catalysed by galactosylceramidase: 117102613.
- Glucosylceramide => N-Acylsphingosine. Glucosylceramide + H2O <=> D-Glucose + N-Acylsphingosine (R01498, EC 3.2.1.45). Catalysed by glucosylceramidase: 117108389; non-lysosomal glucosylceramidase: 117109760.
- Lactosylceramide => Glucosylceramide. Lactosylceramide + H2O <=> Glucosylceramide + D-Galactose (R03355, EC 3.2.1.23). Catalysed by beta-galactosidase: 117109119, 117109125.
- Lactosylceramide sulfate => Lactosylceramide. Lactosylceramide sulfate + H2O <=> Lactosylceramide + Sulfate (R12961, EC 3.1.6.8). Catalysed by arylsulfatase A: 117111664, 117111888, 117111889, 117111894, 117111895, 117119707, 117107676, 117108848, 117108855, 117108856.
- Gangliotriaosylceramide-II3 sulfate => Lactosylceramide sulfate. Gangliotriaosylceramide-II3 sulfate + H2O <=> Lactosylceramide sulfate + N-Acetyl-D-galactosamine (R12963, EC 3.2.1.52). Catalysed by hexosaminidase: 117110741, 117123372, 117123374.
- GM4 => Galactosylceramide. Galactosylceramide + N-Acetylneuraminate <=> GM4 + H2O (R04018, EC 3.2.1.18). Catalysed by sialidase-1: 117111301, 117117902, 117119089, 117119090, 117119101.
- Globoside => alpha-D-Galactosyl-(1->4)-beta-D-galactosyl-(1->4)-beta-D-glucosyl-(1<->1)-ceramide. alpha-D-Galactosyl-(1->4)-beta-D-galactosyl-(1->4)-beta-D-glucosyl-(1<->1)-ceramide + N-Acetyl-D-galactosamine <=> Globoside + H2O (R04184, EC 3.2.1.52). Catalysed by hexosaminidase: 117110741, 117123372, 117123374.
- D-Galactosyl-N-acetyl-D-galactosaminyl-(N-acetylneuraminyl)-D-galactosyl-D-glucosylceramide => N-Acetyl-D-galactosaminyl-(N-acetylneuraminyl)-D-galactosyl-D-glucosylceramide. D-Galactosyl-N-acetyl-D-galactosaminyl-(N-acetylneuraminyl)-D-galactosyl-D-glucosylceramide + H2O <=> N-Acetyl-D-galactosaminyl-(N-acetylneuraminyl)-D-galactosyl-D-glucosylceramide + D-Galactose (R04633, EC 3.2.1.23). Catalysed by beta-galactosidase: 117109119, 117109125.
- N-Acetyl-D-galactosaminyl-(N-acetylneuraminyl)-D-galactosyl-D-glucosylceramide => GM3. N-Acetyl-D-galactosaminyl-(N-acetylneuraminyl)-D-galactosyl-D-glucosylceramide + H2O <=> GM3 + N-Acetyl-D-galactosamine (R04586, EC 3.2.1.52). Catalysed by hexosaminidase: 117110741, 117123372, 117123374.
- GM3 => Lactosylceramide. Lactosylceramide + N-Acetylneuraminate <=> GM3 + H2O (R03491, EC 3.2.1.18). Catalysed by sialidase-1: 117111301, 117117902, 117119089, 117119090, 117119101.
- GA1 => GA2. GA1 + H2O <=> GA2 + D-Galactose (R05112, EC 3.2.1.23). Catalysed by beta-galactosidase: 117109119, 117109125.
- GA2 => Lactosylceramide. GA2 + H2O <=> Lactosylceramide + N-Acetyl-D-galactosamine (R03492, EC 3.2.1.52). Catalysed by hexosaminidase: 117110741, 117123372, 117123374.
- D-Glucosylsphingosine => Sphingosine. D-Glucosylsphingosine + H2O <=> D-Glucose + Sphingosine (R13178, EC 3.2.1.45). Catalysed by glucosylceramidase: 117108389; non-lysosomal glucosylceramidase: 117109760.

The pathway described above: Sphingolipid metabolism - Anneissia japonica (feather star)
KEGG pathway ajc00600
Class: Metabolism > Lipid metabolism

Modules complete in this genome
- Lactosylceramide biosynthesis (M00066)
- Sphingosine biosynthesis (M00099)
- Ceramide biosynthesis (M00094)
